A KEGG organism pathway
Organism: Marinomonas primoryensis (Prokaryotes > Bacteria > other Gammaproteobacteria > Marinomonas)
Genes are placed on KEGG's reference pathway by orthology. The organism may not use every step.

[Reaction sequence 1]
1) Phosphoenolpyruvate + D-Erythrose 4-phosphate => 2-Dehydro-3-deoxy-D-arabino-heptonate 7-phosphate. Phosphoenolpyruvate + D-Erythrose 4-phosphate + H2O <=> 2-Dehydro-3-deoxy-D-arabino-heptonate 7-phosphate + Orthophosphate (R01826, EC 2.5.1.54). Catalysed by 3-deoxy-7-phosphoheptulonate synthase: MP3633_1578, aroF (MP3633_2100).
2) 2-Dehydro-3-deoxy-D-arabino-heptonate 7-phosphate => 3-Dehydroquinate. 2-Dehydro-3-deoxy-D-arabino-heptonate 7-phosphate <=> 3-Dehydroquinate + Orthophosphate (R03083, EC 4.2.3.4). Catalysed by 3-dehydroquinate synthase: aroB (MP3633_3516).
3) 3-Dehydroquinate <=> 3-Dehydroshikimate. 3-Dehydroquinate <=> 3-Dehydroshikimate + H2O (R03084, EC 4.2.1.10). Catalysed by 3-dehydroquinate dehydratase II: MP3633_0463.
4) 3-Dehydroshikimate <=> Shikimate. Shikimate + NADP+ <=> 3-Dehydroshikimate + NADPH + H+ (R02413, EC 1.1.1.25). Catalysed by shikimate dehydrogenase: MP3633_0066.
5) Shikimate => Shikimate 3-phosphate. ATP + Shikimate <=> ADP + Shikimate 3-phosphate (R02412, EC 2.7.1.71). Catalysed by shikimate kinase: aroK (MP3633_3517).
6) Shikimate 3-phosphate <=> 5-O-(1-Carboxyvinyl)-3-phosphoshikimate. Phosphoenolpyruvate + Shikimate 3-phosphate <=> Orthophosphate + 5-O-(1-Carboxyvinyl)-3-phosphoshikimate (R03460, EC 2.5.1.19). Catalysed by 3-phosphoshikimate 1-carboxyvinyltransferase: aroA (MP3633_1776); cyclohexadieny/prephenate dehydrogenase / 3-phosphoshikimate 1-carboxyvinyltransferase: MP3633_1350.
7) 5-O-(1-Carboxyvinyl)-3-phosphoshikimate => Chorismate. 5-O-(1-Carboxyvinyl)-3-phosphoshikimate <=> Chorismate + Orthophosphate (R01714, EC 4.2.3.5). Catalysed by chorismate synthase: MP3633_2024.

[Reaction sequence 2]
1) Chorismate => Anthranilate. Chorismate + Ammonia <=> Anthranilate + Pyruvate + H2O (R00985, EC 4.1.3.27). Catalysed by anthranilate synthase component I: MP3633_3372; anthranilate synthase component II: MP3633_0742, MP3633_3371. Alternatively: Chorismate + L-Glutamine <=> Anthranilate + Pyruvate + L-Glutamate (R00986, EC 4.1.3.27). Catalysed by anthranilate synthase component I: MP3633_3372; anthranilate synthase component II: MP3633_0742, MP3633_3371.
2) Anthranilate <=> N-(5-Phospho-D-ribosyl)anthranilate. N-(5-Phospho-D-ribosyl)anthranilate + Diphosphate <=> Anthranilate + 5-Phospho-alpha-D-ribose 1-diphosphate (R01073, EC 2.4.2.18). Catalysed by anthranilate phosphoribosyltransferase: MP3633_0743.
3) N-(5-Phospho-D-ribosyl)anthranilate <=> 1-(2-Carboxyphenylamino)-1-deoxy-D-ribulose 5-phosphate (R03509, EC 5.3.1.24). Catalysed by phosphoribosylanthranilate isomerase: MP3633_1828.
4) 1-(2-Carboxyphenylamino)-1-deoxy-D-ribulose 5-phosphate <=> Indoleglycerol phosphate. 1-(2-Carboxyphenylamino)-1-deoxy-D-ribulose 5-phosphate <=> Indoleglycerol phosphate + CO2 + H2O (R03508, EC 4.1.1.48). Catalysed by indole-3-glycerol phosphate synthase: trpC (MP3633_0744).
5) Indoleglycerol phosphate <=> L-Tryptophan. L-Serine + Indoleglycerol phosphate <=> L-Tryptophan + D-Glyceraldehyde 3-phosphate + H2O (R02722, EC 4.2.1.20). Catalysed by tryptophan synthase alpha chain: trpA1 (MP3633_1830), trpA2 (MP3633_2407); tryptophan synthase beta chain: trpB1 (MP3633_1829), trpB2 (MP3633_2406).

[Reaction sequence 3 (genes listed for only part of it)]
1) Chorismate <=> Prephenate (R01715, EC 5.4.99.5). Catalysed by chorismate mutase / prephenate dehydratase: MP3633_1349.
2) Prephenate => L-Arogenate. Reaction R01731. No gene is listed for this step.
3) L-Arogenate => L-Tyrosine. L-Arogenate + NAD+ <=> L-Tyrosine + CO2 + NADH + H+ (R00732, EC 1.3.1.43). Catalysed by cyclohexadieny/prephenate dehydrogenase / 3-phosphoshikimate 1-carboxyvinyltransferase: MP3633_1350.

[Further reactions]
* Prephenate => Phenylpyruvate. Prephenate <=> Phenylpyruvate + H2O + CO2 (R01373, EC 4.2.1.51, 4.2.1.91). Catalysed by cyclohexadienyl dehydratase: MP3633_1170; prephenate dehydratase: MP3633_1226; chorismate mutase / prephenate dehydratase: MP3633_1349.
* Phenylpyruvate <=> L-Phenylalanine. L-Phenylalanine + 2-Oxoglutarate <=> Phenylpyruvate + L-Glutamate (R00694, EC 2.6.1.1, 2.6.1.9). Catalysed by aspartate aminotransferase: MP3633_3455, MP3633_3781, MP3633_0783; histidinol-phosphate aminotransferase: MP3633_2880.
* Prephenate <=> 3-(4-Hydroxyphenyl)pyruvate. Prephenate + NAD+ <=> 3-(4-Hydroxyphenyl)pyruvate + CO2 + NADH + H+ (R01728, EC 1.3.1.12). Catalysed by cyclohexadieny/prephenate dehydrogenase / 3-phosphoshikimate 1-carboxyvinyltransferase: MP3633_1350.
* 3-(4-Hydroxyphenyl)pyruvate <=> L-Tyrosine. L-Tyrosine + 2-Oxoglutarate <=> 3-(4-Hydroxyphenyl)pyruvate + L-Glutamate (R00734, EC 2.6.1.1, 2.6.1.9). Catalysed by aspartate aminotransferase: MP3633_3455, MP3633_3781, MP3633_0783; histidinol-phosphate aminotransferase: MP3633_2880.
* L-Arogenate => L-Phenylalanine. L-Arogenate <=> L-Phenylalanine + H2O + CO2 (R00691, EC 4.2.1.51, 4.2.1.91). Catalysed by cyclohexadienyl dehydratase: MP3633_1170; prephenate dehydratase: MP3633_1226; chorismate mutase / prephenate dehydratase: MP3633_1349.
* 3-Dehydroshikimate => 3,4-Dihydroxybenzoate. 3-Dehydroshikimate <=> 3,4-Dihydroxybenzoate + H2O (R01627, EC 4.2.1.118). Catalysed by 3-dehydroshikimate dehydratase: MP3633_0466.
* Shikimate <=> 3-Dehydroshikimate. Shikimate + NAD+ <=> 3-Dehydroshikimate + NADH + H+ (R06847, EC 1.1.1.24). Catalysed by quinate/shikimate dehydrogenase (NAD+): MP3633_0460.
* Indoleglycerol phosphate <=> Indole. Indoleglycerol phosphate <=> Indole + D-Glyceraldehyde 3-phosphate (R02340, EC 4.2.1.20). Catalysed by tryptophan synthase alpha chain: trpA1, trpA2; tryptophan synthase beta chain: trpB1, trpB2.
* Indole => L-Tryptophan. L-Serine + Indole <=> L-Tryptophan + H2O (R00674, EC 4.2.1.20). Catalysed by tryptophan synthase alpha chain: trpA1, trpA2; tryptophan synthase beta chain: trpB1, trpB2.
* Quinate <=> 3-Dehydroquinate. Quinate + NAD+ <=> 3-Dehydroquinate + NADH + H+ (R01872, EC 1.1.1.24). Catalysed by quinate/shikimate dehydrogenase (NAD+): MP3633_0460.

The pathway described above: Phenylalanine, tyrosine and tryptophan biosynthesis - Marinomonas primoryensis
KEGG pathway mpri00400
Class: Metabolism > Amino acid metabolism

[Modules complete in this genome]
* Shikimate pathway, phosphoenolpyruvate + erythrose-4P => chorismate (M00022)
* Tryptophan biosynthesis, chorismate => tryptophan (M00023)
